Organism: Durio zibethinus
Source: MapMan bin assignment (PLAZA 5.0)

Factor (2):
Duzib138G1754, Duzib133G0229

PES-BOP1-WDR12 (PeBoW) complex (5):
Duzib147G1693, Duzib187G0134, Duzib187G1075, Duzib264G0191, Duzib264G0885

ARPF2-ARRS1 complex (2):
Duzib128G1222 Duzib150G1332

Factor (1):
Duzib138G0203

Factor (3):
Duzib084G0667, Duzib093G1319, Duzib187G1880

Regulatory GTPase (2):
Duzib168G1518, Duzib170G0594

Regulatory GTPase (1):
Duzib213G0026

Factor (1):
Duzib132G0964

Factor (2):
Duzib068G0683 Duzib205G0501

Factor (1):
Duzib138G1363

Factor (1):
Duzib084G0641

Factor (2):
Duzib138G1907, Duzib133G1442

Factor (1):
Duzib128G1105

Factor (1):
Duzib106G0255

Regulatory GTPase (2):
Duzib133G1322, Duzib138G1284

MapMan bin: Protein biosynthesis > ribosome biogenesis > large ribosomal subunit (LSU) > LSU processome > pre-60S ribosomal subunit nuclear assembly
Identifier: 17.1.2.2.1
Parent bin: Protein biosynthesis > ribosome biogenesis > large ribosomal subunit (LSU) > LSU processome
Child terms with annotated genes: Protein biosynthesis > ribosome biogenesis > large ribosomal subunit (LSU) > LSU processome > pre-60S ribosomal subunit nuclear assembly > assembly factor (SSF1) (2); Protein biosynthesis > ribosome biogenesis > large ribosomal subunit (LSU) > LSU processome > pre-60S ribosomal subunit nuclear assembly > PES-BOP1-WDR12 (PeBoW) complex (5); Protein biosynthesis > ribosome biogenesis > large ribosomal subunit (LSU) > LSU processome > pre-60S ribosomal subunit nuclear assembly > ARPF2-ARRS1 assembly complex (2); Protein biosynthesis > ribosome biogenesis > large ribosomal subunit (LSU) > LSU processome > pre-60S ribosomal subunit nuclear assembly > assembly factor (NLE) (1); Protein biosynthesis > ribosome biogenesis > large ribosomal subunit (LSU) > LSU processome > pre-60S ribosomal subunit nuclear assembly > assembly factor (RID3) (3); Protein biosynthesis > ribosome biogenesis > large ribosomal subunit (LSU) > LSU processome > pre-60S ribosomal subunit nuclear assembly > regulatory GTPase (NOG1) (2); Protein biosynthesis > ribosome biogenesis > large ribosomal subunit (LSU) > LSU processome > pre-60S ribosomal subunit nuclear assembly > regulatory GTPase (NUG2) (1); Protein biosynthesis > ribosome biogenesis > large ribosomal subunit (LSU) > LSU processome > pre-60S ribosomal subunit nuclear assembly > assembly factor (NOP4) (1); Protein biosynthesis > ribosome biogenesis > large ribosomal subunit (LSU) > LSU processome > pre-60S ribosomal subunit nuclear assembly > assembly factor (NSA1) (2); Protein biosynthesis > ribosome biogenesis > large ribosomal subunit (LSU) > LSU processome > pre-60S ribosomal subunit nuclear assembly > assembly factor (RPF1) (1); Protein biosynthesis > ribosome biogenesis > large ribosomal subunit (LSU) > LSU processome > pre-60S ribosomal subunit nuclear assembly > assembly factor (EBP2) (1); Protein biosynthesis > ribosome biogenesis > large ribosomal subunit (LSU) > LSU processome > pre-60S ribosomal subunit nuclear assembly > assembly factor (NOP16) (2); Protein biosynthesis > ribosome biogenesis > large ribosomal subunit (LSU) > LSU processome > pre-60S ribosomal subunit nuclear assembly > assembly factor (NOP15) (1); Protein biosynthesis > ribosome biogenesis > large ribosomal subunit (LSU) > LSU processome > pre-60S ribosomal subunit nuclear assembly > assembly factor (SMO4) (1); Protein biosynthesis > ribosome biogenesis > large ribosomal subunit (LSU) > LSU processome > pre-60S ribosomal subunit nuclear assembly > regulatory GTPase (NUG1/NSN1) (2)
